Predicted complex KRT16-KRT3-KRT6C-KRT76 and others
Organism: Homo sapiens
Complex Portal accession: CPX-16996

Components:
KRT16 (Keratin, type I cytoskeletal 16, UniProt P08779)
KRT3 (Keratin, type II cytoskeletal 3, UniProt P12035)
KRT6C (Keratin, type II cytoskeletal 6C, UniProt P48668)
KRT76 (Keratin, type II cytoskeletal 2 oral, UniProt Q01546)
KRT77 (Keratin, type II cytoskeletal 1b, UniProt Q7Z794)
KRT78 (Keratin, type II cytoskeletal 78, UniProt Q8N1N4)

hu.MAP: huMAP3_13431.1
Evidence: machine learning method evidence used in automatic assertion (ECO:0008004)